Amino acid metabolism > biosynthesis > serine family > non-photorespiratory serine
Quercus lobata, MapMan bin assignment (PLAZA 5.0)

Identifier: 4.1.4.1
Parent bin: Amino acid metabolism > biosynthesis > serine family
Child terms with annotated genes: Amino acid metabolism > biosynthesis > serine family > non-photorespiratory serine > phosphoglycerate dehydrogenase (3); Amino acid metabolism > biosynthesis > serine family > non-photorespiratory serine > phosphoserine aminotransferase (7); Amino acid metabolism > biosynthesis > serine family > non-photorespiratory serine > phosphoserine phosphatase (1)

Amino acid metabolism > biosynthesis > serine family > non-photorespiratory serine > phosphoglycerate dehydrogenase (3):
- LOC115989704 (D-3-phosphoglycerate dehydrogenase 2, chloroplastic-like)
- LOC115974127 (D-3-phosphoglycerate dehydrogenase 3, chloroplastic-like)
- LOC115969319 (D-3-phosphoglycerate dehydrogenase 1, chloroplastic-like)

Amino acid metabolism > biosynthesis > serine family > non-photorespiratory serine > phosphoserine aminotransferase (7):
- QL06p052757
- QL06p052765
- QL06p053814
- QL06p053818
- LOC115950715 (phosphoserine aminotransferase 1, chloroplastic-like)
- QL06p052753
- LOC115995368 (phosphoserine aminotransferase 1, chloroplastic-like)

Amino acid metabolism > biosynthesis > serine family > non-photorespiratory serine > phosphoserine phosphatase (1):
- PSP (3-phosphoserine phosphatase)
